MapMan bin: Chromatin organisation > chromatin structure > DNA wrapping > histone (H4)
Species: Selaginella moellendorffii
Database: MapMan bin assignment (PLAZA 5.0)
Identifier: 12.1.1.4
Parent bin: Chromatin organisation > chromatin structure > DNA wrapping

Genes assigned to this bin (3):
- SMO351G0442
- SMO198G0005
- SMO163G0048
